Solute transport > carrier-mediated transport > DMT superfamily > NST-TPT group > phosphometabolite transporter (KVAG)
Oryza sativa ssp. japonica, MapMan bin assignment (PLAZA 5.0)

Identifier: 24.2.1.1.2
Parent bin: Solute transport > carrier-mediated transport > DMT superfamily > NST-TPT group

Genes assigned to this bin (2):
- LOC4337510 (UDP-galactose transporter 1)
- LOC4344442 (UDP-galactose transporter 1)
